Lipid metabolism > glycerolipid biosynthesis > phosphatidylethanolamine > CDP-ethanolamine pathway
Beta vulgaris, MapMan bin assignment (PLAZA 5.0)

Identifier: 5.2.4.1
Parent bin: Lipid metabolism > glycerolipid biosynthesis > phosphatidylethanolamine
Child terms with annotated genes: Lipid metabolism > glycerolipid biosynthesis > phosphatidylethanolamine > CDP-ethanolamine pathway > serine decarboxylase (2); Lipid metabolism > glycerolipid biosynthesis > phosphatidylethanolamine > CDP-ethanolamine pathway > ethanolamine kinase (1); Lipid metabolism > glycerolipid biosynthesis > phosphatidylethanolamine > CDP-ethanolamine pathway > CTP:phosphorylethanolamine cytidylyltransferase (2); Lipid metabolism > glycerolipid biosynthesis > phosphatidylethanolamine > CDP-ethanolamine pathway > aminoalcohol phosphotransferase (2)

Lipid metabolism > glycerolipid biosynthesis > phosphatidylethanolamine > CDP-ethanolamine pathway > serine decarboxylase (2):
EL10Ac1g01518, EL10Ac4g07659

Lipid metabolism > glycerolipid biosynthesis > phosphatidylethanolamine > CDP-ethanolamine pathway > ethanolamine kinase (1):
EL10Ac8g18630

Lipid metabolism > glycerolipid biosynthesis > phosphatidylethanolamine > CDP-ethanolamine pathway > CTP:phosphorylethanolamine cytidylyltransferase (2):
EL10Ac7g17651 EL10Ac8g18325

Lipid metabolism > glycerolipid biosynthesis > phosphatidylethanolamine > CDP-ethanolamine pathway > aminoalcohol phosphotransferase (2):
EL10Ac2g03699, EL10Ac8g19016
